# Lipid metabolism > phytosterol biosynthesis > phytosterol esterification > phospholipid:sterol acyltransferase

Organism: Lupinus albus
Source: MapMan bin assignment (PLAZA 5.0)

Genes assigned to this bin (1):
- Lalb_Chr01g0019571

Identifier: 5.5.4.1
Parent bin: Lipid metabolism > phytosterol biosynthesis > phytosterol esterification
